Lipoic acid metabolism - Rickettsia oklahomensis
KEGG pathway rof00785
Organism: Rickettsia oklahomensis (Prokaryotes > Bacteria > Alphaproteobacteria > Rickettsia)
Derived from the reference map by orthology, which does not show that the pathway is active here.
Only part of this genome's gene assignments is listed here.
Class: Metabolism > Metabolism of cofactors and vitamins

[Lipoic acid biosynthesis, plants and bacteria, octanoyl-ACP => dihydrolipoyl-E2/H (module M00881, complete in this genome)]
Step 1: Octanoyl-[acp] => [Lipoyl-carrier protein E2]-N6-octanoyl-L-lysine. Octanoyl-[acp] + Lipoyl-carrier protein E2 <=> [Lipoyl-carrier protein E2]-N6-octanoyl-L-lysine + Acyl-carrier protein (R12427, EC 2.3.1.181). Catalysed by lipoyl(octanoyl) transferase: lipB (AAGW17_01490).
Step 2: [Lipoyl-carrier protein E2]-N6-octanoyl-L-lysine => Enzyme N6-(dihydrolipoyl)lysine. [Lipoyl-carrier protein E2]-N6-octanoyl-L-lysine + [Fe-S] cluster scaffold protein carrying a [4Fe-4S]2+ cluster + 2 S-Adenosyl-L-methionine + 2 Reduced [2Fe-2S] ferredoxin + 8 H+ <=> Enzyme N6-(dihydrolipoyl)lysine + [Fe-S] cluster scaffold protein + 2 Hydrogen sulfide + 4 Fe2+ + 2 L-Methionine + 2 5'-Deoxyadenosine + 2 Oxidized [2Fe-2S] ferredoxin (R12423, EC 2.8.1.8). Catalysed by lipoyl synthase: lipA (AAGW17_00700).
Step 3: From the substrate of step 1: Octanoyl-[acp] => [Glycine cleavage system H]-N6-octanoyl-L-lysine. Octanoyl-[acp] + Glycine cleavage system H <=> [Glycine cleavage system H]-N6-octanoyl-L-lysine + Acyl-carrier protein (R12428, EC 2.3.1.181). Catalysed by lipoyl(octanoyl) transferase: lipB.
Step 4: [Glycine cleavage system H]-N6-octanoyl-L-lysine => Dihydrolipoylprotein. [Glycine cleavage system H]-N6-octanoyl-L-lysine + [Fe-S] cluster scaffold protein carrying a [4Fe-4S]2+ cluster + 2 S-Adenosyl-L-methionine + 2 Reduced [2Fe-2S] ferredoxin + 8 H+ <=> Dihydrolipoylprotein + [Fe-S] cluster scaffold protein + 2 Hydrogen sulfide + 4 Fe2+ + 2 L-Methionine + 2 5'-Deoxyadenosine + 2 Oxidized [2Fe-2S] ferredoxin (R12424, EC 2.8.1.8). Catalysed by lipoyl synthase: lipA.

[Further reactions]
Pyruvate + Thiamin diphosphate => 2-(alpha-Hydroxyethyl)thiamine diphosphate. Pyruvate + Thiamin diphosphate <=> 2-(alpha-Hydroxyethyl)thiamine diphosphate + CO2 (R00014, EC 1.2.4.1). Catalysed by pyruvate dehydrogenase E1 component subunit alpha: pdhA (AAGW17_03010).
2-(alpha-Hydroxyethyl)thiamine diphosphate + Enzyme N6-(lipoyl)lysine <=> [Dihydrolipoyllysine-residue acetyltransferase] S-acetyldihydrolipoyllysine + Thiamin diphosphate (R03270, EC 1.2.4.1). Catalysed by pyruvate dehydrogenase E1 component subunit alpha: pdhA.
Enzyme N6-(dihydrolipoyl)lysine <=> Enzyme N6-(lipoyl)lysine. Enzyme N6-(dihydrolipoyl)lysine + NAD+ <=> Enzyme N6-(lipoyl)lysine + NADH + H+ (R07618, EC 1.8.1.4). Catalysed by dihydrolipoyl dehydrogenase: lpdA (AAGW17_01055), lpdA (AAGW17_04660).
Dihydrolipoylprotein <=> Lipoylprotein. Dihydrolipoylprotein + NAD+ <=> Lipoylprotein + NADH + H+ (R03815, EC 1.8.1.4). Catalysed by dihydrolipoyl dehydrogenase: lpdA.
[Dihydrolipoyllysine-residue succinyltransferase] S-glutaryldihydrolipoyllysine => Enzyme N6-(dihydrolipoyl)lysine + Glutaryl-CoA. Glutaryl-CoA + Enzyme N6-(dihydrolipoyl)lysine <=> CoA + [Dihydrolipoyllysine-residue succinyltransferase] S-glutaryldihydrolipoyllysine (R02571, EC 2.3.1.61). Catalysed by 2-oxoglutarate dehydrogenase E2 component (dihydrolipoamide succinyltransferase): odhB (AAGW17_02450).
[Dihydrolipoyllysine-residue succinyltransferase] S-succinyldihydrolipoyllysine => Succinyl-CoA + Enzyme N6-(dihydrolipoyl)lysine. Succinyl-CoA + Enzyme N6-(dihydrolipoyl)lysine <=> CoA + [Dihydrolipoyllysine-residue succinyltransferase] S-succinyldihydrolipoyllysine (R02570, EC 2.3.1.61). Catalysed by 2-oxoglutarate dehydrogenase E2 component (dihydrolipoamide succinyltransferase): odhB.

[Modules complete in this genome]
Lipoic acid biosynthesis, plants and bacteria, octanoyl-ACP => dihydrolipoyl-E2/H (M00881)
